MapMan bin: Protein translocation > nucleus > nucleocytoplasmic transport > cargo receptor activities > transport karyopherin (XPO4)
Species: Hordeum vulgare
Database: MapMan bin assignment (PLAZA 5.0)
Identifier: 23.5.1.2.12
Parent bin: Protein translocation > nucleus > nucleocytoplasmic transport > cargo receptor activities

Genes assigned to this bin (1):
- Horvu_MOREX_1H01G258000
